RNA processing > organelle machinery > RNA modification > C-to-U RNA editing > PPR-type RNA editing factor activities > RNA editing factor (PGN)
Eucalyptus grandis, MapMan bin assignment (PLAZA 5.0)

Identifier: 16.11.3.3.4.64
Parent bin: RNA processing > organelle machinery > RNA modification > C-to-U RNA editing > PPR-type RNA editing factor activities

Genes assigned to this bin (1):
- LOC104414685 (putative pentatricopeptide repeat-containing protein At1g56570)
